# NAC101 targets

Organism: Arabidopsis thaliana
Source: PlantRegMap

Targets with a motif in open or footprinted chromatin (200):
ABCA3, ABCB3, ANAC087, ANNAT4, APK2A, APX3, AT1G01453, AT1G01630, AT1G03440, AT1G11572, AT1G12590, AT1G17310, AT1G17430, AT1G20100, AT1G20110, AT1G22660, AT1G23830, AT1G26410, AT1G28260, AT1G30130, AT1G30350, AT1G32470, AT1G35330, AT1G49900, AT1G50270,
AT1G50890, AT1G50930, AT1G51840, AT1G61880, AT1G65120, AT1G65150, AT1G65160, AT1G66660, AT1G66820, AT1G69460, AT1G69470, AT1G69630, AT1G69990, AT1G71280, AT1G71290, AT1G71370, AT1G73340, AT1G75290, AT1G75870, AT1G77730, AT1G77770, AT2G03750, AT2G15730, AT2G18193, AT2G18340,
AT2G19700, AT2G22650, AT2G22660, AT2G23060, AT2G24370, AT2G27850, AT2G32070, AT2G32380, AT2G36540, AT2G37800, AT2G38790, AT2G40450, AT2G41780, AT2G43960, AT2G46995, AT3G01190, AT3G02590, AT3G05350, AT3G15040, AT3G19240, AT3G19508, AT3G21781, AT3G21790, AT3G45730, AT3G46450,
AT3G46890, AT3G46930, AT3G52350, AT3G53490, AT3G56360, AT3G57640, AT3G57680, AT3G58210, AT3G59840, AT3G60560, AT3G63290, AT3G63360, AT4G00467, AT4G03010, AT4G08360, AT4G08730, AT4G08740, AT4G17700, AT4G18810, AT4G18815, AT4G20860, AT4G28460, AT4G36790, AT4G38050, AT4G38552,
AT4G38560, AT4G39530, AT4G40000, AT5G02385, AT5G06890, AT5G09770, AT5G11225, AT5G14110, AT5G14550, AT5G14560, AT5G20310, AT5G24313, AT5G25210, AT5G38610, AT5G39940, AT5G41780, AT5G42410, AT5G45745, AT5G49350, AT5G51260, AT5G53640, AT5G53650, AT5G53960, AT5G55150, AT5G59385,
AT5G61510, AT5G62900, AT5G65305, BHLH32, bZIP43, C2, CAX7, CERK1, CID7, CLE10, CLE9, CLPS5, CRF5, CRF7, CRK36, CSI1, CYP86C3, CYP88A3, CYP89A2, DAZ2, DBR1, DGAT3, DJ1A, ENDO5, FUC1,
GAD5, GDC1, GRF8, GSTU24, HO4, HSL1, HSP23.6-MITO, ICK1, ICK5, IDA, iPGAM2, MIOX2, MIR156h, MPK1, NAC010, NAC050, NFU5, NTMC2T5.1, OFP17, OTP86, PAHX, PAP1, PDE247, PHB5, PLL5,
PMZ, PP2-B11, PRA1.A3, PTAC16, RABA1c, RAN-1, RAN2, RCD1, RGTA2, RLP36, RLP48, SCE1, SIP4, SKIP5, SPPL2, SPPL5, TBL24, Toc90, TRXF2, TTL4, U2.2, UPL6, WIH3, WRNEXO, YUC8

Transcription factor gene: AT5G62380
